Organism: Zea mays
Source: MapMan bin assignment (PLAZA 5.0)

Catalytic component NAA10 (2):
- LOC100272537 (uncharacterized LOC100272537)
- LOC541935 (uncharacterized LOC541935)

Auxiliary component NAA15 (1):
LOC100274696

MapMan bin: Protein modification > acetylation > NatA N-terminal acetylase complex
Identifier: 18.2.1
Parent bin: Protein modification > acetylation
Child terms with annotated genes: Protein modification > acetylation > NatA N-terminal acetylase complex > catalytic component NAA10 (2); Protein modification > acetylation > NatA N-terminal acetylase complex > auxiliary component NAA15 (1)
